Multi-process regulation > calcium-dependent signalling > SnRK2-interacting calcium sensor activities > SRC1-clade calcium sensor
Miscanthus sinensis, MapMan bin assignment (PLAZA 5.0)

Identifier: 27.7.3.3
Parent bin: Multi-process regulation > calcium-dependent signalling > SnRK2-interacting calcium sensor activities

Genes assigned to this bin (12):
Misin01G325300 Misin02G311100 Misin04G226100 Misin07G225000 Misin07G225100 Misin07G225200 Misin11G041600 Misin13G182300 Misin13G188000 Misin13G188500 Misin13G188900 MisinT388000
